Riboflavin biosynthesis in Alicyclobacillus hesperidum

Class: Cofactor biosynthesis. Proteins placed by automatic annotation (unreviewed entries).

Sub-pathway: 2-hydroxy-3-oxobutyl phosphate from D-ribulose 5-phosphate
Step 1 of 1: 3,4-dihydroxy-2-butanone-4-phosphate synthase (EC 4.1.99.12); GTP cyclohydrolase II (EC 3.5.4.25). Genes: ribBA (SAMN04489725_103132, A0A1H2RSU9)
  D-ribulose 5-phosphate = (2S)-2-hydroxy-3-oxobutyl phosphate + formate + H(+) [RHEA:18457]
  GTP + 4 H2O = 2,5-diamino-6-hydroxy-4-(5-phosphoribosylamino)-pyrimidine + formate + 2 phosphate + 3 H(+) [RHEA:23704]

Sub-pathway: 5-amino-6-(D-ribitylamino)uracil from GTP
Step 2 of 4: diaminohydroxyphosphoribosylaminopyrimidine deaminase (EC 3.5.4.26); 5-amino-6-(5-phosphoribosylamino)uracil reductase (EC 1.1.1.193). Genes: SAMN04489725_103134 (A0A1H2RTG6)
  2,5-diamino-6-hydroxy-4-(5-phosphoribosylamino)-pyrimidine + H2O + H(+) = 5-amino-6-(5-phospho-D-ribosylamino)uracil + NH4(+) [RHEA:21868]
  5-amino-6-(5-phospho-D-ribitylamino)uracil + NADP(+) = 5-amino-6-(5-phospho-D-ribosylamino)uracil + NADPH + H(+) [RHEA:17845]

Sub-pathway: riboflavin from 2-hydroxy-3-oxobutyl phosphate and 5-amino-6-(D-ribitylamino)uracil
Step 1 of 2: 6,7-dimethyl-8-ribityllumazine synthase (EC 2.5.1.78). Genes: ribH (SAMN04489725_103131, A0A1H2RSN1)
  (2S)-2-hydroxy-3-oxobutyl phosphate + 5-amino-6-(D-ribitylamino)uracil = 6,7-dimethyl-8-(1-D-ribityl)lumazine + phosphate + 2 H2O + H(+) [RHEA:26152]
